Pathway: Glycosaminoglycan degradation - Anoplophora glabripennis (Asian longhorned beetle)
KEGG pathway agb00531
Organism: Anoplophora glabripennis (Asian longhorned beetle) (Eukaryotes > Animals > Insects > Coleoptera)
The steps and any description are KEGG's general ones. This genome's genes are matched to them by orthology.
Class: Metabolism > Glycan biosynthesis and metabolism

## Heparan sulfate degradation (module M00078, complete in this genome)
1. Heparan sulfate <=> (GlcA)2 (GlcN)1 (GlcNAc)1 (LIdoA)1 (S)4. Heparan sulfate + H2O <=> Heparan sulfate + G13034 (R07811, EC 3.2.1.166). Catalysed by heparanase: 108905388.
2. (GlcA)2 (GlcN)1 (GlcNAc)1 (LIdoA)1 (S)4 => (GlcA)2 (GlcN)1 (GlcNAc)1 (LIdoA)1 (S)3. G13034 + H2O <=> G13035 + Sulfate (R07812, EC 3.1.6.13). Catalysed by iduronate 2-sulfatase: 108911873.
3. (GlcA)2 (GlcN)1 (GlcNAc)1 (LIdoA)1 (S)3 => (GlcA)2 (GlcN)1 (GlcNAc)1 (S)3. G13035 + H2O <=> G13036 + L-Iduronic acid (R07813, EC 3.2.1.76). Catalysed by L-iduronidase: 108906514.
4. (GlcA)2 (GlcN)1 (GlcNAc)1 (S)3 => (GlcA)2 (GlcN)1 (GlcNAc)1 (S)2. G13036 + H2O <=> G13037 + Sulfate (R07814, EC 3.10.1.1). Catalysed by N-sulfoglucosamine sulfohydrolase: 108907276.
5. (GlcA)2 (GlcN)1 (GlcNAc)1 (S)2 => (GlcA)2 (GlcNAc)2 (S)2. Acetyl-CoA + G13037 <=> CoA + G13038 (R07815, EC 2.3.1.78). Catalysed by heparan-alpha-glucosaminide N-acetyltransferase: 108916210, 108916571.
6. (GlcA)2 (GlcNAc)2 (S)2 => (GlcA)2 (GlcNAc)1 (S)2. G13038 + H2O <=> G13039 + N-Acetyl-D-glucosamine (R07816, EC 3.2.1.50). Catalysed by alpha-N-acetylglucosaminidase: 108917130.
7. (GlcA)2 (GlcNAc)1 (S)2 => (GlcA)2 (GlcNAc)1 (S)1. Reaction R07817. No gene is listed for this step.
8. (GlcA)2 (GlcNAc)1 (S)1 => (GlcA)1 (GlcNAc)1 (S)1. G13040 + H2O <=> G09660 + D-Glucuronate (R07818, EC 3.2.1.31). Catalysed by beta-glucuronidase: 108910686, 108910687, 108910688, 108910689.
9. (GlcA)1 (GlcNAc)1 (S)1 => (GlcA)1 (GlcNAc)1. G09660 + H2O <=> G02632 + Sulfate (R07819, EC 3.1.6.14). Catalysed by N-acetylglucosamine-6-sulfatase: 108908534, 108908543, 111691362.

## Dermatan sulfate degradation (module M00076, complete in this genome)
1. Dermatan sulfate => (GalNAc)2 (GlcA)1 (LIdoA)1 (S)3. Reaction R07820. No gene is listed for this step.
2. (GalNAc)2 (GlcA)1 (LIdoA)1 (S)3 => (GalNAc)2 (GlcA)1 (LIdoA)1 (S)2. G13041 + H2O <=> G13042 + Sulfate (R07821, EC 3.1.6.13). Catalysed by iduronate 2-sulfatase: 108911873.
3. (GalNAc)2 (GlcA)1 (LIdoA)1 (S)2 => (GalNAc)2 (GlcA)1 (S)2. G13042 + H2O <=> G12336 + L-Iduronic acid (R07822, EC 3.2.1.76). Catalysed by L-iduronidase: 108906514.
4. (GalNAc)2 (GlcA)1 (S)2 => (GalNAc)2 (GlcA)1 (S)1. G12336 + H2O <=> G13043 + Sulfate (R07823, EC 3.1.6.12). Catalysed by arylsulfatase B: 108904382, 108904791, 108911436, 108914912, 108915058.
5. (GalNAc)2 (GlcA)1 (S)1 => DWA-2. G13043 + H2O <=> DWA-2 + N-Acetylgalactosamine (R07824, EC 3.2.1.35). Catalysed by hyaluronoglucosaminidase: 108916042.

## Keratan sulfate degradation (module M00079, partly present)
1. Keratan sulfate => (Gal)2 (GlcNAc)2 (S)3. Reaction R07805. No gene is listed for this step.
2. (Gal)2 (GlcNAc)2 (S)3 => (Gal)2 (GlcNAc)2 (S)2. Reaction R07806. No gene is listed for this step.
3. (Gal)2 (GlcNAc)2 (S)2 => (Gal)1 (GlcNAc)2 (S)2. Reaction R07807. No gene is listed for this step.
4. (Gal)1 (GlcNAc)2 (S)2 => (Gal)1 (GlcNAc)2 (S)1. G13073 + H2O <=> G13074 + Sulfate (R07808, EC 3.1.6.14). Catalysed by N-acetylglucosamine-6-sulfatase: 108908534, 108908543, 111691362.
5. (Gal)1 (GlcNAc)2 (S)1 => (Gal)1 (GlcNAc)1 (S)1. G13074 + H2O <=> G01391 + N-Acetyl-D-glucosamine (R07809, EC 3.2.1.52). Catalysed by hexosaminidase: Hexo2 (108905227), 108917508, Hexo1 (108917736).
Alternative to steps 4-5: (Gal)1 (GlcNAc)2 (S)2 => (Gal)1 (GlcNAc)1 (S)1. G13073 + H2O <=> G01391 + N-Acetyl-D-glucosamine 6-sulfate (R07810, EC 3.2.1.52). Catalysed by hexosaminidase: Hexo2, 108917508, Hexo1.

## Further reactions
(GalNAc)2 (GlcA)1 (S)2 => DWA-2. G12336 + H2O <=> DWA-2 + N-Acetylgalactosamine 4-sulfate (R07825, EC 3.2.1.35). Catalysed by hyaluronoglucosaminidase: 108916042.
Hyaluronic acid => (GlcA)2 (GlcNAc)2. Hyaluronic acid + H2O <=> Hyaluronic acid + G00526 (R10905, EC 3.2.1.35). Catalysed by hyaluronoglucosaminidase: 108916042.
(GlcA)2 (GlcNAc)2 => (GlcA)1 (GlcNAc)2. G00526 + H2O <=> G00711 + D-Glucuronate (R10830, EC 3.2.1.31). Catalysed by beta-glucuronidase: 108910686, 108910687, 108910688, 108910689.

## Modules complete in this genome
Dermatan sulfate degradation (M00076)
Heparan sulfate degradation (M00078)
